# Multi-process regulation > phosphatidylinositol and inositol phosphate system > degradation > 5-phosphatase activities > type-I inositol-polyphosphate 5-phosphatase

Organism: Zea mays
Source: MapMan bin assignment (PLAZA 5.0)

Genes assigned to this bin (23):
- LOC100192520 (putative inositol polyphosphate phosphatase (synaptogenin-like) family protein)
- Zm00001eb442820
- LOC100274100 (uncharacterized LOC100274100)
- LOC100281560 (type I inositol-1,4,5-trisphosphate 5-phosphatase CVP2)
- LOC100381588 (putative inositol polyphosphate phosphatase (synaptogenin-like) family protein)
- LOC103626015 (type IV inositol polyphosphate 5-phosphatase 7)
- LOC103639378 (type IV inositol polyphosphate 5-phosphatase 9)
- LOC100501600 (Type I inositol polyphosphate 5-phosphatase 8)
- LOC103630656 (type IV inositol polyphosphate 5-phosphatase 3)
- LOC100285261 (uncharacterized LOC100285261)
- LOC103625816 (type I inositol polyphosphate 5-phosphatase 4)
- LOC118476185 (type I inositol polyphosphate 5-phosphatase 4-like)
- LOC100193277 (uncharacterized LOC100193277)
- LOC103630655 (type IV inositol polyphosphate 5-phosphatase 3)
- LOC103637855 (type I inositol polyphosphate 5-phosphatase 10)
- LOC103654315 (type I inositol polyphosphate 5-phosphatase 10)
- LOC103654251 (type I inositol polyphosphate 5-phosphatase 5)
- LOC103636564 (type I inositol polyphosphate 5-phosphatase 10)
- LOC103629231 (type I inositol polyphosphate 5-phosphatase 8)
- LOC103632710 (type IV inositol polyphosphate 5-phosphatase 9)
- LOC103632346 (type I inositol polyphosphate 5-phosphatase 2)
- LOC103651263 (type I inositol 1,4,5-trisphosphate 5-phosphatase 1-like)
- LOC103643778 (type IV inositol polyphosphate 5-phosphatase 7)

Identifier: 27.5.2.4.1
Parent bin: Multi-process regulation > phosphatidylinositol and inositol phosphate system > degradation > 5-phosphatase activities
